Carbohydrate-active enzymes of one genome, by CAZy family (locus or protein name [GenBank protein]).
Glycoside Hydrolases (GH) in 31 proteins; GlycosylTransferases (GT) in 45 proteins; Carbohydrate Esterases (CE) in 15 proteins; Carbohydrate-Binding Modules (CBM) in 5 proteins

GH3
  ERDMAN_0211 (BglS) [BAL64028.1]
  ERDMAN_0266 (LpqI) [BAL64083.1]
GH5
  ERDMAN_3388 [BAL67164.1]
GH6
  ERDMAN_0072 (Cela1) [BAL63889.1]
GH12
  ERDMAN_1219 (Cela2B) (fragment) [BAL65022.1]
GH13
  ERDMAN_1739 (TreY) [BAL65535.1]
  ERDMAN_0146 (TreS) [BAL63963.1]
  ERDMAN_1487 (GlgE) [BAL65286.1]
  ERDMAN_2719 (AglA) [BAL66506.1]
GH15
  ERDMAN_2640 [BAL66429.1]
GH16
  ERDMAN_0349 [BAL64166.1]
GH38
  ERDMAN_0717 [BAL64529.1]
GH57
  ERDMAN_3317 [BAL67094.1]
GH65
  ERDMAN_2210 (Otsb1) [BAL66003.1]
  ERDMAN_3721 [BAL67494.1]
GH76
  ERDMAN_0405 [BAL64221.1]
GH77
  ERDMAN_1971 (MalQ) [BAL65764.1]
GH92
  ERDMAN_0642 [BAL64457.1]
GH183
  ERDMAN_1931 [BAL65724.1]
  ERDMAN_4061 [BAL67830.1]
GHnc
  ERDMAN_2696 (RpfE) [BAL66485.1]
  ERDMAN_0959 (RpfA) [BAL64766.1]
  ERDMAN_2625 (RpfD) (fragment) [BAL66414.1]
  ERDMAN_1138 (LpqU) [BAL64942.1]
  ERDMAN_1376 [BAL65179.1]
  ERDMAN_4275 [BAL68039.1]
  ERDMAN_2076 (RpfC) [BAL65869.1]
  ERDMAN_2778 [BAL66562.1]
GT1
  ERDMAN_1700 [BAL65496.1]
  ERDMAN_3245 [BAL67024.1]
  ERDMAN_1702 [BAL65498.1]
  ERDMAN_3242 [BAL67021.1]
  ERDMAN_3001 [BAL66781.1]
GT2
  ERDMAN_0768 [BAL64580.1]
  ERDMAN_1692 [BAL65488.1]
  ERDMAN_2264 (Ppm1) [BAL66057.1]
  ERDMAN_4152 [BAL67916.1]
  ERDMAN_1690 [BAL65486.1]
  ERDMAN_4148 [BAL67912.1]
  ERDMAN_1694 [BAL65490.1]
  ERDMAN_3581 (Wbbl1) [BAL67355.1]
  ERDMAN_1688 [BAL65484.1]
  ERDMAN_0591 [BAL64407.1]
  ERDMAN_1671 (fragment) [BAL65467.1]
  ERDMAN_1701 (Wbbl2) (fragment) [BAL65497.1]
  ERDMAN_3239 [BAL67018.1]
  ERDMAN_3975 [BAL67747.1]
  ERDMAN_4174 (GlfT) [BAL67938.1]
GT4
  ERDMAN_2870 (PimA) [BAL66654.1]
  ERDMAN_1357 [BAL65160.1]
  ERDMAN_0610 (PimB) [BAL64426.1]
  ERDMAN_0252 [BAL64069.1]
  ERDMAN_2405 [BAL66197.1]
  ERDMAN_0532 [BAL64348.1]
  ERDMAN_1936 [BAL65729.1]
  ERDMAN_3318 [BAL67095.1]
GT20
  ERDMAN_3831 (OtsA) [BAL67604.1]
GT28
  ERDMAN_2372 (MurG) [BAL66164.1]
GT35
  ERDMAN_1488 (GlgP) [BAL65287.1]
GT39
  ERDMAN_1115 [BAL64920.1]
GT51
  ERDMAN_0059 (Pona1) [BAL63876.1]
  ERDMAN_4032 (Pona2) [BAL67802.1]
GT53
  ERDMAN_4161 (EmbB) [BAL67925.1]
  ERDMAN_4160 (EmbA) [BAL67924.1]
  ERDMAN_4159 (EmbC) [BAL67923.1]
GT81
  ERDMAN_1353 [BAL65156.1]
GT83
  ERDMAN_1798 [BAL65593.1]
GT85
  ERDMAN_4158 (fragment) [BAL67922.1]
GT87
  ERDMAN_1301 (PimE) [BAL65104.1]
  ERDMAN_2398 [BAL66190.1]
GT89
  ERDMAN_4171 [BAL67935.1]
GT119
  ERDMAN_2373 (FtsW) [BAL66165.1]
  ERDMAN_0022 (RodA) [BAL63840.1]
CE1
  ERDMAN_0150 (FbpC) [BAL63967.1]
  ERDMAN_2078 (FbpB) [BAL65871.1]
  ERDMAN_4169 (FbpD) [BAL67933.1]
  ERDMAN_4170 (FbpA) [BAL67934.1]
CE4
  ERDMAN_1228 [BAL65031.1]
CE5
  ERDMAN_3780 (Cut3) [BAL67553.1]
  ERDMAN_3781 (Cut4) [BAL67554.1]
  ERDMAN_2184 (Cfp21) [BAL65977.1]
  ERDMAN_1939 (Cut1) [BAL65732.1]
  ERDMAN_2516 (Cut2) [BAL66307.1]
  ERDMAN_4080 (Cut5B) (fragment) [BAL67848.1]
  ERDMAN_4079 (Cut5A) (fragment) [BAL67847.1]
CE9
  ERDMAN_3650 (NagA) [BAL67424.1]
CE14
  ERDMAN_1207 (McA) [BAL65010.1]
  ERDMAN_1313 (MshB) [BAL65116.1]
CBM13
  ERDMAN_1578 [BAL65375.1]
CBM48+GH13
  ERDMAN_1738 (TreZ) [BAL65534.1]
  ERDMAN_1486 (GlgB) [BAL65285.1]
  ERDMAN_1740 (TreX) [BAL65536.1]
CBM50+CBM50+CBM50
  ERDMAN_1438 [BAL65241.1]

This is Mycobacterium tuberculosis str. Erdman = ATCC 35801.